A KEGG organism pathway
Organism: Streptomyces griseofuscus (Prokaryotes > Bacteria > Actinomycetota > Streptomyces)
Projected from a reference pathway through KEGG orthologs, so not all of it need apply to this organism.

Reactions:
- 1D-myo-Inositol 3-phosphate => myo-Inositol. 1D-myo-Inositol 3-phosphate + H2O <=> myo-Inositol + Orthophosphate (R01187, EC 3.1.3.25). Catalysed by myo-inositol-1(or 4)-monophosphatase: HEP81_00562, HEP81_00688, HEP81_02192.
- 1-Phosphatidyl-D-myo-inositol => Inositol 1-phosphate. 1-Phosphatidyl-D-myo-inositol + H2O <=> Inositol 1-phosphate + 1,2-Diacyl-sn-glycerol (R03332, EC 3.1.4.3). Catalysed by phospholipase C: HEP81_01227.
- Inositol 1-phosphate => myo-Inositol. Inositol 1-phosphate + H2O <=> myo-Inositol + Orthophosphate (R01185, EC 3.1.3.25). Catalysed by myo-inositol-1(or 4)-monophosphatase: HEP81_00562, HEP81_00688, HEP81_02192.
- 1D-myo-Inositol 3-phosphate => 1-Phosphatidyl-1D-myo-inositol 3-phosphate. 1D-myo-Inositol 3-phosphate + CDP-diacylglycerol <=> 1-Phosphatidyl-1D-myo-inositol 3-phosphate + CMP (R13328, EC 2.7.8.-). Catalysed by phosphatidylinositol phosphate synthase: HEP81_06260.
- myo-Inositol 4-phosphate => myo-Inositol. myo-Inositol 4-phosphate + H2O <=> myo-Inositol + Orthophosphate (R01186, EC 3.1.3.25). Catalysed by myo-inositol-1(or 4)-monophosphatase: HEP81_00562, HEP81_00688, HEP81_02192.
- D-Glucose 6-phosphate <=> 1D-myo-Inositol 3-phosphate (R07324, EC 5.5.1.4). Catalysed by myo-inositol-1-phosphate synthase: HEP81_03909.

The pathway described above: Inositol phosphate metabolism - Streptomyces griseofuscus
KEGG pathway sgf00562
Class: Metabolism > Carbohydrate metabolism
